Organism: Arabidopsis thaliana
Source: MapMan bin assignment (PLAZA 5.0)

Subgroup 1 (3):
- ELF5A-1 (eukaryotic elongation factor 5A-1)
- FBR12 (Eukaryotic translation initiation factor 5A-1 (eIF-5A 1) protein)
- ELF5A-3 (eukaryotic elongation factor 5A-3)

Regulatory hypusination (3):
AT3G58180, AT3G62530, DHS

MapMan bin: Protein biosynthesis > translation elongation > eEF5 poly-P/G elongation factor activity
Identifier: 17.5.3
Parent bin: Protein biosynthesis > translation elongation
Child terms with annotated genes: Protein biosynthesis > translation elongation > eEF5 poly-P/G elongation factor activity > poly-P/G elongation factor (eEF5/eIF5A) (3); Protein biosynthesis > translation elongation > eEF5 poly-P/G elongation factor activity > regulatory eEF5 hypusination (3)
